# Glycolysis / Gluconeogenesis - Bos mutus (wild yak)
KEGG pathway bom00010
Organism: Bos mutus (wild yak) (Eukaryotes > Animals > Mammals > Artiodactyla)
Genes are placed on KEGG's reference pathway by orthology. The organism may not use every step.
Class: Metabolism > Carbohydrate metabolism

Glycolysis is the process of converting glucose into pyruvate and generating small amounts of ATP (energy) and NADH (reducing power). It is a central pathway that produces important precursor metabolites: six-carbon compounds of glucose-6P and fructose-6P and three-carbon compounds of glycerone-P, glyceraldehyde-3P, glycerate-3P, phosphoenolpyruvate, and pyruvate. Acetyl-CoA, another important precursor metabolite, is produced by oxidative decarboxylation of pyruvate. When the enzyme genes of this pathway are examined in completely sequenced genomes, the reaction steps of three-carbon compounds from glycerone-P to pyruvate form a conserved core module, which is found in almost all organisms and which sometimes contains operon structures in bacterial genomes. Gluconeogenesis is a synthesis pathway of glucose from noncarbohydrate precursors. It is essentially a reversal of glycolysis with minor variations of alternative paths.

## Glycolysis (Embden-Meyerhof pathway), glucose => pyruvate (module M00001, complete in this genome)
(1) alpha-D-Glucose => alpha-D-Glucose 6-phosphate. ATP + alpha-D-Glucose <=> ADP + alpha-D-Glucose 6-phosphate (R01786, EC 2.7.1.1, 2.7.1.2). Catalysed by hexokinase: HKDC1 (102268099), HK1 (102270322), HK2 (102274810), HK3 (102275095); glucokinase: GCK (102277785). Alternatively: alpha-D-Glucose + ADP <=> alpha-D-Glucose 6-phosphate + AMP (R09085, EC 2.7.1.147). Catalysed by ADP-dependent glucokinase: ADPGK (102286604).
(2) alpha-D-Glucose 6-phosphate <=> D-Fructose 6-phosphate (R13199, EC 5.3.1.9). Catalysed by glucose-6-phosphate isomerase: GPI (102278570).
(3) D-Fructose 6-phosphate => D-Fructose 1,6-bisphosphate. ATP + D-Fructose 6-phosphate <=> ADP + D-Fructose 1,6-bisphosphate (R00756, EC 2.7.1.11). Catalysed by 6-phosphofructokinase 1: PFKL (102268656), PFKP (102269659), PFKM (102285285).
(4) D-Fructose 1,6-bisphosphate <=> Glycerone phosphate + D-Glyceraldehyde 3-phosphate (R01068, EC 4.1.2.13). Catalysed by fructose-bisphosphate aldolase, class I: ALDOC (102267185), ALDOA (102270580), ALDOB (102287742).
(5) Glycerone phosphate <=> D-Glyceraldehyde 3-phosphate. D-Glyceraldehyde 3-phosphate <=> Glycerone phosphate (R01015, EC 5.3.1.1). Catalysed by triosephosphate isomerase (TIM): TPI1 (102282510).
(6) D-Glyceraldehyde 3-phosphate <=> 3-Phospho-D-glyceroyl phosphate. D-Glyceraldehyde 3-phosphate + Orthophosphate + NAD+ <=> 3-Phospho-D-glyceroyl phosphate + NADH + H+ (R01061, EC 1.2.1.12). Catalysed by glyceraldehyde 3-phosphate dehydrogenase (phosphorylating): GAPDH (102275759); glyceraldehyde-3-phosphate dehydrogenase (phosphorylating), spermatogenic: GAPDHS (102272712).
(7) 3-Phospho-D-glyceroyl phosphate <=> 3-Phospho-D-glycerate. ATP + 3-Phospho-D-glycerate <=> ADP + 3-Phospho-D-glyceroyl phosphate (R01512, EC 2.7.2.3). Catalysed by phosphoglycerate kinase: PGK2 (102268739), PGK1 (102276694).
(8) 3-Phospho-D-glycerate <=> 2-Phospho-D-glycerate. 2-Phospho-D-glycerate <=> 3-Phospho-D-glycerate (R01518, EC 5.4.2.11). Catalysed by 2,3-bisphosphoglycerate-dependent phosphoglycerate mutase: PGAM2 (102271561), PGAM1 (102286777); bisphosphoglycerate/phosphoglycerate mutase: 102270409, 102275256, BPGM (102275503).
(9) 2-Phospho-D-glycerate <=> Phosphoenolpyruvate. 2-Phospho-D-glycerate <=> Phosphoenolpyruvate + H2O (R00658, EC 4.2.1.11). Catalysed by enolase 1/2/3: ENO1 (102265407), ENO3 (102267910), ENO2 (102283349); enolase 4: ENO4 (102272582).
(10) Phosphoenolpyruvate => Pyruvate. ATP + Pyruvate <=> ADP + Phosphoenolpyruvate (R00200, EC 2.7.1.40). Catalysed by pyruvate kinase: PKM (102283146); pyruvate kinase isozymes R/L: PKLR (102273144).

## Gluconeogenesis, oxaloacetate => fructose-6P (module M00003, complete in this genome)
(1) Oxaloacetate => Phosphoenolpyruvate. GTP + Oxaloacetate <=> GDP + Phosphoenolpyruvate + CO2 (R00431, EC 4.1.1.32). Catalysed by phosphoenolpyruvate carboxykinase (GTP): PCK2 (102265930), PCK1 (102271756). Alternatively: ITP + Oxaloacetate <=> IDP + Phosphoenolpyruvate + CO2 (R00726, EC 4.1.1.32). Catalysed by phosphoenolpyruvate carboxykinase (GTP): PCK2, PCK1.
(2) Phosphoenolpyruvate <=> 2-Phospho-D-glycerate. Reaction R00658 (ENO1, ENO3, ENO2, ENO4), as in step 9 of module M00001.
(3) 2-Phospho-D-glycerate <=> 3-Phospho-D-glycerate. Reaction R01518 (PGAM2, PGAM1, 102270409, 102275256, BPGM), as in step 8 of module M00001.
(4) 3-Phospho-D-glycerate <=> 3-Phospho-D-glyceroyl phosphate. Reaction R01512 (PGK2, PGK1), as in step 7 of module M00001.
(5) 3-Phospho-D-glyceroyl phosphate <=> D-Glyceraldehyde 3-phosphate. Reaction R01061 (GAPDH, GAPDHS), as in step 6 of module M00001.
(6) D-Glyceraldehyde 3-phosphate <=> Glycerone phosphate. Reaction R01015 (TPI1), as in step 5 of module M00001.
(7) Glycerone phosphate + D-Glyceraldehyde 3-phosphate <=> D-Fructose 1,6-bisphosphate. Reaction R01068 (ALDOC, ALDOA, ALDOB), as in step 4 of module M00001.
(8) D-Fructose 1,6-bisphosphate => D-Fructose 6-phosphate. D-Fructose 1,6-bisphosphate + H2O <=> D-Fructose 6-phosphate + Orthophosphate (R00762, EC 3.1.3.11). Catalysed by fructose-1,6-bisphosphatase I: FBP2 (102270280), FBP1 (102285847).

## Pyruvate oxidation, pyruvate => acetyl-CoA (module M00307, complete in this genome)
(1) Pyruvate + Thiamin diphosphate => 2-(alpha-Hydroxyethyl)thiamine diphosphate. Pyruvate + Thiamin diphosphate <=> 2-(alpha-Hydroxyethyl)thiamine diphosphate + CO2 (R00014, EC 1.2.4.1). Catalysed by pyruvate dehydrogenase E1 component subunit alpha: PDHA1 (102275901), PDHA2 (102286090); pyruvate dehydrogenase E1 component subunit beta: PDHB (102287624).
(2) 2-(alpha-Hydroxyethyl)thiamine diphosphate + Enzyme N6-(lipoyl)lysine <=> [Dihydrolipoyllysine-residue acetyltransferase] S-acetyldihydrolipoyllysine + Thiamin diphosphate (R03270, EC 1.2.4.1). Catalysed by pyruvate dehydrogenase E1 component subunit alpha: PDHA1, PDHA2; pyruvate dehydrogenase E1 component subunit beta: PDHB.
(3) [Dihydrolipoyllysine-residue acetyltransferase] S-acetyldihydrolipoyllysine <=> Acetyl-CoA + Enzyme N6-(dihydrolipoyl)lysine. Acetyl-CoA + Enzyme N6-(dihydrolipoyl)lysine <=> CoA + [Dihydrolipoyllysine-residue acetyltransferase] S-acetyldihydrolipoyllysine (R02569, EC 2.3.1.12). Catalysed by pyruvate dehydrogenase E2 component (dihydrolipoyllysine-residue acetyltransferase): DLAT (102283035).
* Alternative to steps 1-3: Pyruvate => Acetyl-CoA. Pyruvate + CoA + NAD+ <=> Acetyl-CoA + CO2 + NADH + H+ (R00209, EC 1.2.1.104). Catalysed by pyruvate dehydrogenase E1 component subunit alpha: PDHA1, PDHA2; pyruvate dehydrogenase E1 component subunit beta: PDHB; dihydrolipoyl dehydrogenase: DLD (102277665); pyruvate dehydrogenase E2 component (dihydrolipoyllysine-residue acetyltransferase): DLAT.
(4) Enzyme N6-(dihydrolipoyl)lysine <=> Enzyme N6-(lipoyl)lysine. Enzyme N6-(dihydrolipoyl)lysine + NAD+ <=> Enzyme N6-(lipoyl)lysine + NADH + H+ (R07618, EC 1.8.1.4). Catalysed by dihydrolipoyl dehydrogenase: DLD.

## Further reactions
* alpha-D-Glucose <=> beta-D-Glucose (R01602, EC 5.1.3.3). Catalysed by aldose 1-epimerase: GALM (102284779).
* beta-D-Glucose => beta-D-Glucose 6-phosphate. ATP + beta-D-Glucose <=> ADP + beta-D-Glucose 6-phosphate (R01600, EC 2.7.1.1, 2.7.1.2). Catalysed by hexokinase: HKDC1, HK1, HK2, HK3; glucokinase: GCK.
* beta-D-Glucose <=> beta-D-Glucose 6-phosphate. beta-D-Glucose + ADP <=> beta-D-Glucose 6-phosphate + AMP (R09086, EC 2.7.1.147). Catalysed by ADP-dependent glucokinase: ADPGK.
* alpha-D-Glucose 6-phosphate => alpha-D-Glucose. alpha-D-Glucose 6-phosphate + H2O <=> alpha-D-Glucose + Orthophosphate (R01788, EC 3.1.3.9). Catalysed by glucose-6-phosphatase: G6PC2 (102275376), G6PC3 (102276125), G6PC1 (102288249).
* alpha-D-Glucose 6-phosphate <=> beta-D-Glucose 6-phosphate (R02739, EC 5.3.1.9). Catalysed by glucose-6-phosphate isomerase: GPI.
* alpha-D-Glucose 6-phosphate <=> beta-D-Fructose 6-phosphate (R02740, EC 5.3.1.9). Catalysed by glucose-6-phosphate isomerase: GPI.
* 3-Phospho-D-glyceroyl phosphate <=> 2,3-Bisphospho-D-glycerate (R01662, EC 5.4.2.4). Catalysed by bisphosphoglycerate/phosphoglycerate mutase: 102270409, 102275256, BPGM.
* 2,3-Bisphospho-D-glycerate <=> 3-Phospho-D-glycerate. 2,3-Bisphospho-D-glycerate + Protein histidine <=> 3-Phospho-D-glycerate + Protein N(tau)-phospho-L-histidine (R01516, EC 5.4.2.11). Catalysed by bisphosphoglycerate/phosphoglycerate mutase: 102270409, 102275256, BPGM.
* 2,3-Bisphospho-D-glycerate => 2-Phospho-D-glycerate. 2,3-Bisphospho-D-glycerate + H2O <=> 2-Phospho-D-glycerate + Orthophosphate (R09532, EC 3.1.3.80). Catalysed by multiple inositol-polyphosphate phosphatase / 2,3-bisphosphoglycerate 3-phosphatase: MINPP1 (102266889).
* Acetate => Acetyl-CoA. ATP + Acetate + CoA <=> AMP + Diphosphate + Acetyl-CoA (R00235, EC 6.2.1.1). Catalysed by acetyl-CoA synthetase: ACSS1 (102267709), ACSS2 (102288301).
* Acetaldehyde <=> Acetate. Acetaldehyde + NAD+ + H2O <=> Acetate + NADH + H+ (R00710, EC 1.2.1.3). Catalysed by aldehyde dehydrogenase (NAD+): ALDH3A2 (102269686), ALDH2 (102272969), ALDH1B1 (102286420); aldehyde dehydrogenase family 9 member A1: ALDH9A1 (102268762); aldehyde dehydrogenase family 7 member A1: ALDH7A1 (102285292).
* Acetaldehyde <=> Acetate. Acetaldehyde + NADP+ + H2O <=> Acetate + NADPH + H+ (R00711, EC 1.2.1.5). Catalysed by aldehyde dehydrogenase (NAD(P)+): 102267436, ALDH3A1 (102269123).
* (S)-Lactate <=> Pyruvate. (S)-Lactate + NAD+ <=> Pyruvate + NADH + H+ (R00703, EC 1.1.1.27). Catalysed by L-lactate dehydrogenase: LDHB (102265127), LDHC (102274105), LDHA (102274962), LDHAL6B (102282411), 138989167.
* Ethanol <=> Acetaldehyde. Ethanol + NADP+ <=> Acetaldehyde + NADPH + H+ (R00746, EC 1.1.1.2). Catalysed by alcohol dehydrogenase (NADP+): AKR1A1 (102278148).
* Ethanol <=> Acetaldehyde. Ethanol + NAD+ <=> Acetaldehyde + NADH + H+ (R00754, EC 1.1.1.1). Catalysed by S-(hydroxymethyl)glutathione dehydrogenase / alcohol dehydrogenase: ADH5 (102283691); alcohol dehydrogenase 1/7: 102284797; alcohol dehydrogenase 6: ADH6 (102284246); alcohol dehydrogenase 4: ADH4 (102283964).
* D-Glucose 1-phosphate <=> alpha-D-Glucose 6-phosphate (R00959, EC 5.4.2.2). Catalysed by phosphoglucomutase: PGM1 (102275907); phosphoglucomutase / phosphopentomutase: PGM2 (102280136).

## Compounds on the reference map, across all species
Pyruvate; Acetyl-CoA; D-Glucose; Acetate; Oxaloacetate; Thiamin diphosphate; Phosphoenolpyruvate; Acetaldehyde; D-Fructose 6-phosphate; D-Glucose 1-phosphate; Glycerone phosphate; D-Glyceraldehyde 3-phosphate; (S)-Lactate; 3-Phospho-D-glycerate; beta-D-Glucose; 3-Phospho-D-glyceroyl phosphate; alpha-D-Glucose; D-Fructose 1,6-bisphosphate; Ethanol; 2-Phospho-D-glycerate; alpha-D-Glucose 6-phosphate; 2,3-Bisphospho-D-glycerate; beta-D-Glucose 6-phosphate; Salicin; 2-(alpha-Hydroxyethyl)thiamine diphosphate; Arbutin; Arbutin 6-phosphate; Salicin 6-phosphate; Enzyme N6-(lipoyl)lysine; Enzyme N6-(dihydrolipoyl)lysine; [Dihydrolipoyllysine-residue acetyltransferase] S-acetyldihydrolipoyllysine

## Modules complete in this genome
* Glycolysis, core module involving three-carbon compounds (M00002)
* Gluconeogenesis, oxaloacetate => fructose-6P (M00003)
* Glycolysis (Embden-Meyerhof pathway), glucose => pyruvate (M00001)
* Pyruvate oxidation, pyruvate => acetyl-CoA (M00307)

## Related pathways
* Citrate cycle (TCA cycle); Pentose phosphate pathway; Starch and sucrose metabolism; Pyruvate metabolism; Propanoate metabolism
